Peroxisome - Streptococcus infantarius subsp. infantarius
KEGG pathway sif04146
Organism: Streptococcus infantarius subsp. infantarius (Prokaryotes > Bacteria > Bacilli > Streptococcus)
Genes are placed on KEGG's reference pathway by orthology. The organism may not use every step.
Class: Cellular Processes > Transport and catabolism

Genes:
icd (Sinf_0582): isocitrate dehydrogenase [K00031; EC 1.1.1.42]
Sinf_1097: mevalonate kinase [K00869; EC 2.7.1.36]
Sinf_1425: NTP pyrophospho-hydrolases containing aZn-finger, probably nucleic-acid-binding protein [K03426; EC 3.6.1.22]
sodA (Sinf_0547): superoxide dismutase [K04564; EC 1.15.1.1]
